A KEGG organism pathway
Organism: Streptomyces lydicus A02 (Prokaryotes > Bacteria > Actinomycetota > Streptomyces)
Derived from the reference map by orthology, which does not show that the pathway is active here.

[Reactions]
* Cephalosporin C => Deacetylcephalosporin C. Cephalosporin C + H2O <=> Deacetylcephalosporin C + Acetate (R03062, EC 3.1.1.41). Catalysed by cephalosporin-C deacetylase: T261_1053.
* Penicillin => 6-Aminopenicillanate. Penicillin + H2O <=> Carboxylate + 6-Aminopenicillanate (R02170, EC 3.5.1.11). Catalysed by penicillin G amidase: T261_4878.
* Penicillin => Penicilloic acid. Penicillin + H2O <=> Penicilloic acid (R06363, EC 3.5.2.6). Catalysed by beta-lactamase class A: T261_1513, T261_1515.

Name of this pathway: Penicillin and cephalosporin biosynthesis - Streptomyces lydicus A02
KEGG pathway sld00311
Class: Metabolism > Biosynthesis of other secondary metabolites
